A KEGG organism pathway
Organism: Sphingobium sp. TKS (Prokaryotes > Bacteria > Alphaproteobacteria > Sphingobium)
Projected from a reference pathway through KEGG orthologs, so not all of it need apply to this organism.

Reaction sequence 1 (genes listed for only part of it):
Step 1: D-Glyceraldehyde 3-phosphate + Pyruvate <=> 1-Deoxy-D-xylulose 5-phosphate. Pyruvate + D-Glyceraldehyde 3-phosphate <=> 1-Deoxy-D-xylulose 5-phosphate + CO2 (R05636, EC 2.2.1.7). Catalysed by 1-deoxy-D-xylulose-5-phosphate synthase: K426_14385.
Step 2: 1-Deoxy-D-xylulose 5-phosphate => 2-C-Methyl-D-erythritol 4-phosphate. 2-C-Methyl-D-erythritol 4-phosphate + NADP+ <=> 1-Deoxy-D-xylulose 5-phosphate + NADPH + H+ (R05688, EC 1.1.1.267). Catalysed by 1-deoxy-D-xylulose-5-phosphate reductoisomerase: K426_14760.
Step 3: 2-C-Methyl-D-erythritol 4-phosphate => 4-(Cytidine 5'-diphospho)-2-C-methyl-D-erythritol. 2-C-Methyl-D-erythritol 4-phosphate + CTP <=> 4-(Cytidine 5'-diphospho)-2-C-methyl-D-erythritol + Diphosphate (R05633, EC 2.7.7.60). Catalysed by 2-C-methyl-D-erythritol 4-phosphate cytidylyltransferase / 2-C-methyl-D-erythritol 2,4-cyclodiphosphate synthase: ispDF (K426_13005).
Step 4: 4-(Cytidine 5'-diphospho)-2-C-methyl-D-erythritol => 2-Phospho-4-(cytidine 5'-diphospho)-2-C-methyl-D-erythritol. 4-(Cytidine 5'-diphospho)-2-C-methyl-D-erythritol + ATP <=> 2-Phospho-4-(cytidine 5'-diphospho)-2-C-methyl-D-erythritol + ADP (R05634, EC 2.7.1.148). Catalysed by 4-diphosphocytidyl-2-C-methyl-D-erythritol kinase: K426_13380.
Step 5: 2-Phospho-4-(cytidine 5'-diphospho)-2-C-methyl-D-erythritol => 2-C-Methyl-D-erythritol 2,4-cyclodiphosphate. 2-Phospho-4-(cytidine 5'-diphospho)-2-C-methyl-D-erythritol <=> 2-C-Methyl-D-erythritol 2,4-cyclodiphosphate + CMP (R05637, EC 4.6.1.12). Catalysed by 2-C-methyl-D-erythritol 4-phosphate cytidylyltransferase / 2-C-methyl-D-erythritol 2,4-cyclodiphosphate synthase: ispDF.
Step 6: 2-C-Methyl-D-erythritol 2,4-cyclodiphosphate => 1-Hydroxy-2-methyl-2-butenyl 4-diphosphate. 2-C-Methyl-D-erythritol 2,4-cyclodiphosphate + 2 Reduced ferredoxin <=> 1-Hydroxy-2-methyl-2-butenyl 4-diphosphate + H2O + 2 Oxidized ferredoxin (R08689, EC 1.17.7.1). Catalysed by (E)-4-hydroxy-3-methylbut-2-enyl-diphosphate synthase: ispG (K426_21000). Alternatively: 1-Hydroxy-2-methyl-2-butenyl 4-diphosphate + H2O + Oxidized flavodoxin <=> 2-C-Methyl-D-erythritol 2,4-cyclodiphosphate + Reduced flavodoxin (R10859, EC 1.17.7.3). Catalysed by (E)-4-hydroxy-3-methylbut-2-enyl-diphosphate synthase: ispG.
Step 7: 1-Hydroxy-2-methyl-2-butenyl 4-diphosphate => Isopentenyl diphosphate. 1-Hydroxy-2-methyl-2-butenyl 4-diphosphate + 2 Reduced ferredoxin + 2 H+ <=> Isopentenyl diphosphate + 2 Oxidized ferredoxin + H2O (R05884, EC 1.17.7.4). Catalysed by 4-hydroxy-3-methylbut-2-en-1-yl diphosphate reductase: K426_16720.
Step 8: Isopentenyl diphosphate <=> Dimethylallyl diphosphate. Reaction R01123. No gene is listed for this step.

Reaction sequence 2 (genes listed for only part of it):
Step 1: Dimethylallyl diphosphate + Isopentenyl diphosphate => Geranyl diphosphate. Dimethylallyl diphosphate + Isopentenyl diphosphate <=> Diphosphate + Geranyl diphosphate (R01658, EC 2.5.1.1). Catalysed by farnesyl diphosphate synthase: K426_06945.
Step 2: Geranyl diphosphate + Isopentenyl diphosphate => trans,trans-Farnesyl diphosphate. Geranyl diphosphate + Isopentenyl diphosphate <=> Diphosphate + trans,trans-Farnesyl diphosphate (R02003, EC 2.5.1.10). Catalysed by farnesyl diphosphate synthase: K426_06945.
Step 3: trans,trans-Farnesyl diphosphate + Isopentenyl diphosphate => Geranylgeranyl diphosphate. Reaction R02061. No gene is listed for this step.

Further reactions:
Acetyl-CoA <=> Acetoacetyl-CoA. 2 Acetyl-CoA <=> CoA + Acetoacetyl-CoA (R00238, EC 2.3.1.16, 2.3.1.9). Catalysed by acetyl-CoA C-acetyltransferase: K426_00810, K426_03390, K426_08965, K426_10315, K426_13230, K426_13815, K426_14160, K426_16170, K426_22604, K426_23004, K426_23099, K426_23459, K426_23554, K426_23909, K426_28095, K426_28415, K426_25009.
1-Hydroxy-2-methyl-2-butenyl 4-diphosphate => Dimethylallyl diphosphate. Dimethylallyl diphosphate + 2 Oxidized ferredoxin + H2O <=> 1-Hydroxy-2-methyl-2-butenyl 4-diphosphate + 2 Reduced ferredoxin + 2 H+ (R08210, EC 1.17.7.4). Catalysed by 4-hydroxy-3-methylbut-2-en-1-yl diphosphate reductase: K426_16720.
trans,trans-Farnesyl diphosphate => di-trans,poly-cis-Undecaprenyl diphosphate. trans,trans-Farnesyl diphosphate + 8 Isopentenyl diphosphate <=> di-trans,poly-cis-Undecaprenyl diphosphate + 8 Diphosphate (R06447, EC 2.5.1.31). Catalysed by undecaprenyl diphosphate synthase: K426_14770.
trans,trans-Farnesyl diphosphate => all-trans-Octaprenyl diphosphate. trans,trans-Farnesyl diphosphate + 5 Isopentenyl diphosphate <=> all-trans-Octaprenyl diphosphate + 5 Diphosphate (R09248, EC 2.5.1.90). Catalysed by octaprenyl-diphosphate synthase: K426_16485.

Compounds on the reference map, across all species:
Pyruvate; Acetyl-CoA; D-Glyceraldehyde 3-phosphate; Isopentenyl diphosphate; Dimethylallyl diphosphate; Acetoacetyl-CoA; Geranyl diphosphate; Geranylgeranyl diphosphate; (S)-3-Hydroxy-3-methylglutaryl-CoA; (R)-Mevalonate; trans,trans-Farnesyl diphosphate; (R)-5-Phosphomevalonate; (2E,6E)-Farnesol; (R)-5-Diphosphomevalonate; all-trans-Hexaprenyl diphosphate; cis-1,4-Polyisoprene; 2-trans,6-trans-Farnesal; all-trans-Nonaprenyl diphosphate; all-trans-Octaprenyl diphosphate; all-trans-Heptaprenyl diphosphate; Protein C-terminal S-farnesyl-L-cysteine; di-trans,poly-cis-Undecaprenyl diphosphate; Protein C-terminal S-farnesyl-L-cysteine methyl ester; Phytyl diphosphate; ditrans,polycis-Polyprenyl diphosphate; Polyprenol; 2-C-Methyl-D-erythritol 4-phosphate; 4-(Cytidine 5'-diphospho)-2-C-methyl-D-erythritol; 2-Phospho-4-(cytidine 5'-diphospho)-2-C-methyl-D-erythritol; 1-Deoxy-D-xylulose 5-phosphate; 2-C-Methyl-D-erythritol 2,4-cyclodiphosphate; 1-Hydroxy-2-methyl-2-butenyl 4-diphosphate; Isoprene; 2-cis,6-trans-Farnesyl diphosphate; all-trans-Decaprenyl diphosphate; trans,octacis-Decaprenyl diphosphate; Farnesylcysteine; 2-cis,6-cis-Farnesyl diphosphate; tritrans,heptacis-Undecaprenyl diphosphate; trans,polycis-Polyprenyl diphosphate; S-Farnesyl protein; trans,trans-Farnesyl phosphate; Isopentenyl phosphate; (R)-Mevalonate 3-phosphate; (R)-Mevalonate 3,5-bisphosphate; trans-Anhydromevalonate 5-phosphate

Name of this pathway: Terpenoid backbone biosynthesis - Sphingobium sp. TKS
KEGG pathway spht00900
Class: Metabolism > Metabolism of terpenoids and polyketides

Terpenoids, also known as isoprenoids, are a large class of natural products consisting of isoprene (C5) units. There are two biosynthetic pathways, the mevalonate pathway and the non-mevalonate pathway or the MEP/DOXP pathway, for the terpenoid building blocks: isopentenyl diphosphate (IPP) and dimethylallyl diphosphate (DMAPP). The action of prenyltransferases then generates higher-order building blocks: geranyl diphosphate (GPP), farsenyl diphosphate (FPP), and geranylgeranyl diphosphate (GGPP), which are the precursors of monoterpenoids (C10), sesquiterpenoids (C15), and diterpenoids (C20), respectively. Condensation of these building blocks gives rise to the precursors of sterols (C30) and carotenoids (C40). The MEP/DOXP pathway is absent in higher animals and fungi, but in green plants the MEP/DOXP and mevalonate pathways co-exist in separate cellular compartments. The MEP/DOXP pathway, operating in the plastids, is responsible for the formation of essential oil monoterpenes and linalyl acetate, some sesquiterpenes, diterpenes, and carotenoids and phytol. The mevalonate pathway, operating in the cytosol, gives rise to triterpenes, sterols, and most sesquiterpenes.

Related pathways:
Glycolysis / Gluconeogenesis; Steroid biosynthesis; Ubiquinone and other terpenoid-quinone biosynthesis; Cysteine and methionine metabolism; Carotenoid biosynthesis
